Pentose phosphate pathway in Actinoplanes teichomyceticus

Class: Carbohydrate degradation. Proteins placed by automatic annotation (unreviewed entries).

Sub-pathway: D-glyceraldehyde 3-phosphate and beta-D-fructose 6-phosphate from D-ribose 5-phosphate and D-xylulose 5-phosphate (non-oxidative stage)
Step 2 of 3: transaldolase (EC 2.2.1.2). Genes: tal (FHX34_102535, A0A561WJC9)
  D-sedoheptulose 7-phosphate + D-glyceraldehyde 3-phosphate = D-erythrose 4-phosphate + beta-D-fructose 6-phosphate [RHEA:17053]

Sub-pathway: D-ribulose 5-phosphate from D-glucose 6-phosphate (oxidative stage)
Step 1 of 3: glucose-6-phosphate dehydrogenase (NADP(+)) (EC 1.1.1.49); glucose-6-phosphate dehydrogenase [NAD(P)(+)] (EC 1.1.1.363). Genes: zwf (FHX34_10520, A0A561VKK4), zwf (FHX34_102534, A0A561WJC5)
  D-glucose 6-phosphate + NADP(+) = 6-phospho-D-glucono-1,5-lactone + NADPH + H(+) [RHEA:15841]
Step 2 of 3: 6-phosphogluconolactonase (EC 3.1.1.31). Genes: pgl (FHX34_102532, A0A561WJC3), pgl (FHX34_102992, A0A561WKN5)
  6-phospho-D-glucono-1,5-lactone + H2O = 6-phospho-D-gluconate + H(+) [RHEA:12556]
Step 3 of 3: phosphogluconate dehydrogenase (NADP(+)-dependent, decarboxylating) (EC 1.1.1.44). Genes: FHX34_106387 (A0A561VJA0)
  6-phospho-D-gluconate + NADP(+) = D-ribulose 5-phosphate + CO2 + NADPH [RHEA:10116]
